Glycolysis in Opitutaceae bacterium TAV5

Genome GCA_000242935.3 (Verrucomicrobiota); 12 of 18 orthologous groups present.

- Pgi, Glucose-6-phosphate isomerase (COG0166; EC 5.3.1.9): OPIT5_15250 (AHF91370.1, 525 aa)
  alpha-D-glucose 6-phosphate = beta-D-fructose 6-phosphate
- OxdD, Oxalate decarboxylase/archaeal phosphoglucose isomerase (COG2140; EC 5.3.1.9): OPIT5_07600 (AHF90109.1, 209 aa), OPIT5_07610 (AHF90111.1, 258 aa)
  alpha-D-glucose 6-phosphate = beta-D-fructose 6-phosphate
- PfkA, 6-phosphofructokinase, ATP- or PPi-dependent (COG0205; EC 2.7.1.11;EC 2.7.1.90): OPIT5_03070 (AHF89398.1, 412 aa), OPIT5_06520 (AHF89925.1, 419 aa)
  beta-D-fructose 6-phosphate + ATP = beta-D-fructose 1,6-bisphosphate + ADP + H(+); beta-D-fructose 6-phosphate + diphosphate = beta-D-fructose 1,6-bisphosphate + phosphate + H(+)
- RbsK, 6-phosphofructokinase, ribokinase family (COG0524; EC 2.7.1.11): OPIT5_02255 (AHF89250.1, 378 aa), OPIT5_02285 (AHF89255.1, 313 aa), OPIT5_15800 (AHF91465.1, 360 aa), OPIT5_16440 (AHF91579.1, 348 aa), OPIT5_18155 (AHF91854.1, 295 aa), OPIT5_18940 (AHF91991.1, 326 aa), OPIT5_19215 (AHF92040.1, 307 aa), OPIT5_22705 (AHF92616.1, 394 aa), OPIT5_22800 (AHF92632.1, 332 aa), OPIT5_23350 (AHF92708.1, 319 aa), OPIT5_26940 (AHF93310.1, 365 aa)
  beta-D-fructose 6-phosphate + ATP = beta-D-fructose 1,6-bisphosphate + ADP + H(+)
- Fba, Fructose bisphosphate aldolase, class II (COG0191; EC 4.1.2.13): OPIT5_18935 (AHF91990.1, 320 aa), OPIT5_23325 (AHF92704.1, 274 aa), OPIT5_28575 (AHF93559.1, 316 aa)
  beta-D-fructose 1,6-bisphosphate = D-glyceraldehyde 3-phosphate + dihydroxyacetone phosphate
- TpiA, Triosephosphate isomerase (COG0149; EC 5.3.1.1): OPIT5_07375 (AHF90068.1, 254 aa), OPIT5_28230 (AHF93512.1, 265 aa)
  D-glyceraldehyde 3-phosphate = dihydroxyacetone phosphate
- GapA, Glyceraldehyde-3-phosphate dehydrogenase (COG0057; EC 1.2.1.12): OPIT5_07360 (AHF90066.1, 348 aa)
  D-glyceraldehyde 3-phosphate + phosphate + NAD(+) = (2R)-3-phospho-glyceroyl phosphate + NADH + H(+)
- Pgk, 3-phosphoglycerate kinase (COG0126; EC 2.7.2.3): OPIT5_07370 (AHF90067.1, 416 aa)
  (2R)-3-phosphoglycerate + ATP = (2R)-3-phospho-glyceroyl phosphate + ADP
- GpmA, Phosphoglycerate mutase, BPG-dependent (COG0588; EC 5.4.2.11): OPIT5_20920 (AHF92344.1, 255 aa)
  (2R)-2-phosphoglycerate = (2R)-3-phosphoglycerate
- GpmI, Phosphoglycerate mutase, BPG-independent (COG0696; EC 5.4.2.12): OPIT5_14915 (AHF91311.1, 531 aa)
  (2R)-2-phosphoglycerate = (2R)-3-phosphoglycerate
- Eno, Enolase (COG0148; EC 4.2.1.11): OPIT5_16330 (AHF91560.1, 438 aa)
  (2R)-2-phosphoglycerate = phosphoenolpyruvate + H2O
- PykF, Pyruvate kinase (COG0469; EC 2.7.1.40): OPIT5_28870 (AHF93610.1, 481 aa)
  pyruvate + ATP = phosphoenolpyruvate + ADP + H(+)
Not found in this genome: Glk (COG0837), Hxk (COG5026), Pfk2 (COG4809), Fba1 (COG3588), FbaB (COG1830), ApgM (COG3635)
